Glycolysis in Mycobacterium lepromatosis

Class: Carbohydrate degradation. Proteins placed by automatic annotation (unreviewed entries).

Sub-pathway: D-glyceraldehyde 3-phosphate and glycerone phosphate from D-glucose
Step 2 of 4: glucose-6-phosphate isomerase (EC 5.3.1.9). Genes: pgi (MLPM_0150, A0A0F4ESK4)
  alpha-D-glucose 6-phosphate = beta-D-fructose 6-phosphate [RHEA:11816]
Step 3 of 4: tagatose-6-phosphate kinase (EC 2.7.1.144). Genes: pfkA (B5AEN0)
  D-tagatofuranose 6-phosphate + ATP = D-tagatofuranose 1,6-bisphosphate + ADP + H(+) [RHEA:12420]
Step 3 of 4: 6-phosphofructokinase (EC 2.7.1.11); tagatose-6-phosphate kinase (EC 2.7.1.144). Genes: pfkA (MLPM_1701, A0A0F4ETM8)
  beta-D-fructose 6-phosphate + ATP = beta-D-fructose 1,6-bisphosphate + ADP + H(+) [RHEA:16109]
  D-tagatofuranose 6-phosphate + ATP = D-tagatofuranose 1,6-bisphosphate + ADP + H(+) [RHEA:12420]
Step 4 of 4: fructose-bisphosphate aldolase (EC 4.1.2.13). Genes: fba (MLPM_0286, A0A0F4ET13)
  beta-D-fructose 1,6-bisphosphate = D-glyceraldehyde 3-phosphate + dihydroxyacetone phosphate [RHEA:14729]

Sub-pathway: D-glyceraldehyde 3-phosphate from glycerone phosphate
Step 1 of 1: triose-phosphate isomerase (EC 5.3.1.1). Genes: tpi (MLPM_0572, A0A0F4EVE5)
  D-glyceraldehyde 3-phosphate = dihydroxyacetone phosphate [RHEA:18585]

Sub-pathway: pyruvate from D-glyceraldehyde 3-phosphate
Step 2 of 5: phosphoglycerate kinase (EC 2.7.2.3). Genes: pgk (MLPM_0571, A0A0F4ES09)
  (2R)-3-phosphoglycerate + ATP = (2R)-3-phospho-glyceroyl phosphate + ADP [RHEA:14801]
Step 3 of 5: phosphoglycerate mutase (2,3-diphosphoglycerate-dependent) (EC 5.4.2.11); phosphoglycerate mutase (2,3-diphosphoglycerate-independent) (EC 5.4.2.12). Genes: gpm1 (MLPM_2441, A0A0F4ESM1)
  (2R)-2-phosphoglycerate = (2R)-3-phosphoglycerate [RHEA:15901]
Step 4 of 5: phosphopyruvate hydratase (EC 4.2.1.11). Genes: eno (MLPM_0255, A0A0F4ESJ5)
  (2R)-2-phosphoglycerate = phosphoenolpyruvate + H2O [RHEA:10164]
Step 5 of 5: pyruvate kinase (EC 2.7.1.40). Genes: pykA (MLPM_1277, A0A0F4EQP8)
  pyruvate + ATP = phosphoenolpyruvate + ADP + H(+) [RHEA:18157]
